Agmatine biosynthesis in Allorhodopirellula solitaria

Class: Amine and polyamine biosynthesis. Proteins placed by automatic annotation (unreviewed entries).

Sub-pathway: agmatine from L-arginine
Step 1 of 1: arginine decarboxylase (EC 4.1.1.19). Genes: speA (CA85_08100, A0A5C5YFV7)
  L-arginine + H(+) = agmatine + CO2 [RHEA:17641]
